Urea cycle in Bucco capensis

Class: Nitrogen metabolism. Proteins placed by automatic annotation (unreviewed entries).

Sub-pathway: (N(omega)-L-arginino)succinate from L-aspartate and L-citrulline
Step 1 of 1: argininosuccinate synthase (EC 6.3.4.5). Genes: Ass1 (BUCCAP_R04680, A0A7K9HHR7)
  L-citrulline + L-aspartate + ATP = 2-(N(omega)-L-arginino)succinate + AMP + diphosphate + H(+) [RHEA:10932]

Not placed at a step:
Other members. Genes: Otc (BUCCAP_R00605, A0A7K9I372)
